Organism: Chionis minor. Proteins placed by automatic annotation (unreviewed entries).

Member: purine-nucleoside phosphorylase (EC 2.4.2.1). Genes: Pnp (CHIMIN_R11250, A0A7K7EX59)
  guanosine + phosphate = alpha-D-ribose 1-phosphate + guanine [RHEA:13233]
  inosine + phosphate = alpha-D-ribose 1-phosphate + hypoxanthine [RHEA:27646]
  2'-deoxyinosine + phosphate = 2-deoxy-alpha-D-ribose 1-phosphate + hypoxanthine [RHEA:27750]
  2'-deoxyguanosine + phosphate = 2-deoxy-alpha-D-ribose 1-phosphate + guanine [RHEA:27738]

Pathway: purine nucleoside salvage (purine metabolism) in Chionis minor.
